A KEGG organism pathway
Organism: Roseomonas sp. FDAARGOS_362 (Prokaryotes > Bacteria > Alphaproteobacteria > Roseomonas)
Derived from the reference map by orthology, which does not show that the pathway is active here.

## Reaction sequence 1
(1) Acetyl-CoA + Oxaloacetate <=> Citrate. Citrate + CoA <=> Acetyl-CoA + H2O + Oxaloacetate (R00351, EC 2.3.3.1). Catalysed by citrate synthase: CTJ15_00115, gltA (CTJ15_05415).
(2) Citrate <=> Isocitrate. Citrate <=> cis-Aconitate + H2O (R01325, EC 4.2.1.3). Catalysed by aconitate hydratase: acnA (CTJ15_11465). Then: Isocitrate <=> cis-Aconitate + H2O (R01900, EC 4.2.1.3). Catalysed by aconitate hydratase: acnA. Alternatively: Citrate <=> Isocitrate (R01324, EC 4.2.1.3). Catalysed by aconitate hydratase: acnA.
(3) Isocitrate => 2-Oxoglutarate. Isocitrate + NADP+ <=> Oxalosuccinate + NADPH + H+ (R01899, EC 1.1.1.42). Catalysed by isocitrate dehydrogenase: CTJ15_23160. Then: Oxalosuccinate <=> 2-Oxoglutarate + CO2 (R00268, EC 1.1.1.42). Catalysed by isocitrate dehydrogenase: CTJ15_23160. Alternatively: Isocitrate + NADP+ <=> 2-Oxoglutarate + CO2 + NADPH + H+ (R00267, EC 1.1.1.42). Catalysed by isocitrate dehydrogenase: CTJ15_23160.
(4) 2-Oxoglutarate + Enzyme N6-(lipoyl)lysine => [Dihydrolipoyllysine-residue succinyltransferase] S-succinyldihydrolipoyllysine. 2-Oxoglutarate + Thiamin diphosphate <=> 3-Carboxy-1-hydroxypropyl-ThPP + CO2 (R00621, EC 1.2.4.2). Catalysed by 2-oxoglutarate dehydrogenase E1 component: sucA (CTJ15_14715). Then: 3-Carboxy-1-hydroxypropyl-ThPP + Enzyme N6-(lipoyl)lysine <=> [Dihydrolipoyllysine-residue succinyltransferase] S-succinyldihydrolipoyllysine + Thiamin diphosphate (R03316, EC 1.2.4.2). Catalysed by 2-oxoglutarate dehydrogenase E1 component: sucA. Alternatively: 2-Oxoglutarate + Enzyme N6-(lipoyl)lysine <=> [Dihydrolipoyllysine-residue succinyltransferase] S-succinyldihydrolipoyllysine + CO2 (R01700, EC 1.2.4.2). Catalysed by 2-oxoglutarate dehydrogenase E1 component: sucA.
(5) [Dihydrolipoyllysine-residue succinyltransferase] S-succinyldihydrolipoyllysine <=> Succinyl-CoA + Enzyme N6-(dihydrolipoyl)lysine. Succinyl-CoA + Enzyme N6-(dihydrolipoyl)lysine <=> CoA + [Dihydrolipoyllysine-residue succinyltransferase] S-succinyldihydrolipoyllysine (R02570, EC 2.3.1.61). Catalysed by 2-oxoglutarate dehydrogenase E2 component (dihydrolipoamide succinyltransferase): CTJ15_14710.
(6) Enzyme N6-(dihydrolipoyl)lysine <=> Enzyme N6-(lipoyl)lysine. Enzyme N6-(dihydrolipoyl)lysine + NAD+ <=> Enzyme N6-(lipoyl)lysine + NADH + H+ (R07618, EC 1.8.1.4). Catalysed by dihydrolipoyl dehydrogenase: lpdA (CTJ15_08435), CTJ15_14665.
(7) Succinyl-CoA <=> Succinate. ATP + Succinate + CoA <=> ADP + Orthophosphate + Succinyl-CoA (R00405, EC 6.2.1.5). Catalysed by succinyl-CoA synthetase alpha subunit: CTJ15_14720; succinyl-CoA synthetase beta subunit: CTJ15_14725.
(8) Succinate <=> Fumarate. Quinone + Succinate <=> Hydroquinone + Fumarate (R02164, EC 1.3.5.1). Catalysed by succinate dehydrogenase flavoprotein subunit: CTJ15_14790; succinate dehydrogenase iron-sulfur subunit: CTJ15_14795; succinate dehydrogenase cytochrome b subunit: sdhC (CTJ15_14780); succinate dehydrogenase membrane anchor subunit: sdhD (CTJ15_14785).
(9) Fumarate <=> (S)-Malate. (S)-Malate <=> Fumarate + H2O (R01082, EC 4.2.1.2). Catalysed by fumarate hydratase, class I: CTJ15_23510; fumarate hydratase, class II: fumC (CTJ15_00500).
(10) (S)-Malate <=> Oxaloacetate. (S)-Malate + NAD+ <=> Oxaloacetate + NADH + H+ (R00342, EC 1.1.1.37). Catalysed by malate dehydrogenase: mdh (CTJ15_14730).

## Reaction sequence 2
(1) Pyruvate + Thiamin diphosphate => 2-(alpha-Hydroxyethyl)thiamine diphosphate. Pyruvate + Thiamin diphosphate <=> 2-(alpha-Hydroxyethyl)thiamine diphosphate + CO2 (R00014, EC 1.2.4.1). Catalysed by pyruvate dehydrogenase E1 component subunit alpha: pdhA (CTJ15_08410); pyruvate dehydrogenase E1 component subunit beta: CTJ15_08415.
(2) 2-(alpha-Hydroxyethyl)thiamine diphosphate + Enzyme N6-(lipoyl)lysine <=> [Dihydrolipoyllysine-residue acetyltransferase] S-acetyldihydrolipoyllysine + Thiamin diphosphate (R03270, EC 1.2.4.1). Catalysed by pyruvate dehydrogenase E1 component subunit alpha: pdhA; pyruvate dehydrogenase E1 component subunit beta: CTJ15_08415.
(3) [Dihydrolipoyllysine-residue acetyltransferase] S-acetyldihydrolipoyllysine <=> Acetyl-CoA + Enzyme N6-(dihydrolipoyl)lysine. Acetyl-CoA + Enzyme N6-(dihydrolipoyl)lysine <=> CoA + [Dihydrolipoyllysine-residue acetyltransferase] S-acetyldihydrolipoyllysine (R02569, EC 2.3.1.12). Catalysed by pyruvate dehydrogenase E2 component (dihydrolipoyllysine-residue acetyltransferase): CTJ15_08420.
- Alternative to steps 1-3: Pyruvate => Acetyl-CoA. Pyruvate + CoA + NAD+ <=> Acetyl-CoA + CO2 + NADH + H+ (R00209, EC 1.2.1.104). Catalysed by pyruvate dehydrogenase E1 component subunit alpha: pdhA; pyruvate dehydrogenase E1 component subunit beta: CTJ15_08415; dihydrolipoyl dehydrogenase: lpdA, CTJ15_14665; pyruvate dehydrogenase E2 component (dihydrolipoyllysine-residue acetyltransferase): CTJ15_08420.
(4) Enzyme N6-(dihydrolipoyl)lysine <=> Enzyme N6-(lipoyl)lysine. Reaction R07618 (lpdA, CTJ15_14665), as in step 6 of reaction sequence 1.

## Further reactions
- Oxaloacetate => Phosphoenolpyruvate. ATP + Oxaloacetate <=> ADP + Phosphoenolpyruvate + CO2 (R00341, EC 4.1.1.49). Catalysed by phosphoenolpyruvate carboxykinase (ATP): CTJ15_19250.

## Compounds on the reference map, across all species
Pyruvate; Acetyl-CoA; 2-Oxoglutarate; Oxaloacetate; Succinate; Thiamin diphosphate; Phosphoenolpyruvate; Succinyl-CoA; Fumarate; (S)-Malate; Citrate; Isocitrate; cis-Aconitate; 2-(alpha-Hydroxyethyl)thiamine diphosphate; Oxalosuccinate; 3-Carboxy-1-hydroxypropyl-ThPP; Enzyme N6-(lipoyl)lysine; Enzyme N6-(dihydrolipoyl)lysine; [Dihydrolipoyllysine-residue succinyltransferase] S-succinyldihydrolipoyllysine; [Dihydrolipoyllysine-residue acetyltransferase] S-acetyldihydrolipoyllysine

The pathway described above: Citrate cycle (TCA cycle) - Roseomonas sp. FDAARGOS_362
KEGG pathway ros00020
Class: Metabolism > Carbohydrate metabolism

The citrate cycle (TCA cycle, Krebs cycle) is an important aerobic pathway for the final steps of the oxidation of carbohydrates and fatty acids. The cycle starts with acetyl-CoA, the activated form of acetate, derived from glycolysis and pyruvate oxidation for carbohydrates and from beta oxidation of fatty acids. The two-carbon acetyl group in acetyl-CoA is transferred to the four-carbon compound of oxaloacetate to form the six-carbon compound of citrate. In a series of reactions two carbons in citrate are oxidized to CO2 and the reaction pathway supplies NADH for use in the oxidative phosphorylation and other metabolic processes. The pathway also supplies important precursor metabolites including 2-oxoglutarate. At the end of the cycle the remaining four-carbon part is transformed back to oxaloacetate. According to the genome sequence data, many organisms seem to lack genes for the full cycle, but contain genes for specific segments.

## Modules complete in this genome
- Citrate cycle, first carbon oxidation, oxaloacetate => 2-oxoglutarate (M00010)
- Citrate cycle, second carbon oxidation, 2-oxoglutarate => oxaloacetate (M00011)
- Gluconeogenesis, oxaloacetate => fructose-6P (M00003)
- Citrate cycle (TCA cycle, Krebs cycle) (M00009)
- Pyruvate oxidation, pyruvate => acetyl-CoA (M00307)
- Methylcitrate cycle (M00982)

## Related pathways
- Glycolysis / Gluconeogenesis; Ascorbate and aldarate metabolism; Fatty acid biosynthesis; Fatty acid degradation; Oxidative phosphorylation; Arginine biosynthesis; Alanine, aspartate and glutamate metabolism; Valine, leucine and isoleucine degradation; Tyrosine metabolism; D-Amino acid metabolism; Glyoxylate and dicarboxylate metabolism
